# Biosynthesis of unsaturated fatty acids - Aromatoleum aromaticum
KEGG pathway eba01040
Organism: Aromatoleum aromaticum (Prokaryotes > Bacteria > Betaproteobacteria > Aromatoleum)
The steps and any description are KEGG's general ones. This genome's genes are matched to them by orthology.
Class: Metabolism > Lipid metabolism

Reactions
  Palmitoyl-CoA => Hexadecanoic acid. Palmitoyl-CoA + H2O <=> CoA + Hexadecanoic acid (R01274, EC 3.1.2.2, 3.1.2.-). Catalysed by acyl-CoA thioesterase I: ebA6814; acyl-CoA thioesterase: c1A206.
  Stearoyl-CoA => Oleoyl-CoA. Stearoyl-CoA + 2 Ferrocytochrome b5 + Oxygen + 2 H+ <=> Oleoyl-CoA + 2 Ferricytochrome b5 + 2 H2O (R02222, EC 1.14.19.1). Catalysed by stearoyl-CoA desaturase (Delta-9 desaturase): ebA644.
  Palmitoyl-CoA => Palmitoleoyl-CoA. Palmitoyl-CoA + 2 Ferrocytochrome b5 + Oxygen + 2 H+ <=> Palmitoleoyl-CoA + 2 Ferricytochrome b5 + 2 H2O (R12173, EC 1.14.19.1). Catalysed by stearoyl-CoA desaturase (Delta-9 desaturase): ebA644.
